L-arabinose degradation via L-ribulose in Paenalicyclobacillus ferrooxydans

Class: Carbohydrate degradation. Proteins placed by automatic annotation (unreviewed entries).

Sub-pathway: D-xylulose 5-phosphate from L-arabinose (bacterial route)
Step 1 of 3: L-arabinose isomerase (EC 5.3.1.4). Genes: araA (AN477_09510, A0A0P9CDU6)
  beta-L-arabinopyranose = L-ribulose [RHEA:14821]
